A KEGG organism pathway
Organism: Cololabis saira (Pacific saury) (Eukaryotes > Animals > Fishes > other Teleostei)
Derived from the reference map by orthology, which does not show that the pathway is active here.

[Reaction sequence 1]
1. Tetrahydrofolate <=> 5,10-Methylenetetrahydrofolate. 5,10-Methylenetetrahydrofolate + Glycine + H2O <=> Tetrahydrofolate + L-Serine (R00945, EC 2.1.2.1). Catalysed by glycine hydroxymethyltransferase: shmt1 (133421691), shmt2 (133448323), 133457357.
2. 5,10-Methylenetetrahydrofolate <=> 5,10-Methenyltetrahydrofolate. 5,10-Methylenetetrahydrofolate + NADP+ <=> 5,10-Methenyltetrahydrofolate + NADPH (R01220, EC 1.5.1.5). Catalysed by methylenetetrahydrofolate dehydrogenase (NADP+) / methenyltetrahydrofolate cyclohydrolase / formyltetrahydrofolate synthetase: mthfd1b (133462325). Alternatively: 5,10-Methylenetetrahydrofolate + NAD+ <=> 5,10-Methenyltetrahydrofolate + NADH (R01218, EC 1.5.1.15). Catalysed by methylenetetrahydrofolate dehydrogenase(NAD+) / 5,10-methenyltetrahydrofolate cyclohydrolase: mthfd2 (133450519), 133451133.
3. 5,10-Methenyltetrahydrofolate <=> 10-Formyltetrahydrofolate. 5,10-Methenyltetrahydrofolate + H2O <=> 10-Formyltetrahydrofolate + H+ (R01655, EC 3.5.4.9). Catalysed by methylenetetrahydrofolate dehydrogenase (NADP+) / methenyltetrahydrofolate cyclohydrolase / formyltetrahydrofolate synthetase: mthfd1b; methylenetetrahydrofolate dehydrogenase(NAD+) / 5,10-methenyltetrahydrofolate cyclohydrolase: mthfd2, 133451133.
4. 10-Formyltetrahydrofolate <=> Tetrahydrofolate. Tetrahydrofolate + Formate + ATP <=> ADP + Orthophosphate + 10-Formyltetrahydrofolate (R00943, EC 6.3.4.3). Catalysed by methylenetetrahydrofolate dehydrogenase (NADP+) / methenyltetrahydrofolate cyclohydrolase / formyltetrahydrofolate synthetase: mthfd1b; monofunctional C1-tetrahydrofolate synthase, mitochondrial: mthfd1l (133464902).

[Reaction sequence 2]
1. L-Methionine => S-Adenosyl-L-methionine. Orthophosphate + Diphosphate + S-Adenosyl-L-methionine <=> ATP + L-Methionine + H2O (R00177, EC 2.5.1.6). Catalysed by S-adenosylmethionine synthetase: 133419320, mat2ab (133450511), 133454595, 133455045, mat2aa (133455285), mat2b (133460020), mat1a (133463640).
2. S-Adenosyl-L-methionine => S-Adenosyl-L-homocysteine. S-Adenosyl-L-methionine + DNA cytosine <=> S-Adenosyl-L-homocysteine + 5-Methylcytosine in DNA (R04858, EC 2.1.1.37). Catalysed by DNA (cytosine-5)-methyltransferase 1: dnmt1 (133421486); DNA (cytosine-5)-methyltransferase 3: dnmt3ab (133462782), 133464704.
3. S-Adenosyl-L-homocysteine => L-Homocysteine. S-Adenosyl-L-homocysteine + H2O <=> Adenosine + L-Homocysteine (R00192, EC 3.13.2.1). Catalysed by adenosylhomocysteinase: ahcyl2b (133424513), 133444363, ahcy (133448259), 133448496, ahcyl1 (133457252).
4. L-Serine + L-Homocysteine => L-Cystathionine. L-Serine + L-Homocysteine <=> L-Cystathionine + H2O (R01290, EC 4.2.1.22). Catalysed by cystathionine beta-synthase: 133425040, cbsb (133445564).

[Reaction sequence 3]
1. Choline => Betaine aldehyde. Choline + Acceptor <=> Betaine aldehyde + Reduced acceptor (R01025, EC 1.1.99.1). Catalysed by choline dehydrogenase: chdh (133457379).
2. Betaine aldehyde => Betaine. Betaine aldehyde + NAD+ + H2O <=> Betaine + NADH + 2 H+ (R02565, EC 1.2.1.8). Catalysed by aldehyde dehydrogenase family 7 member A1: 133457811, 133458463. Alternatively: Betaine aldehyde + NADP+ + H2O <=> Betaine + NADPH + 2 H+ (R02566, EC 1.2.1.8). Catalysed by aldehyde dehydrogenase family 7 member A1: 133457811, 133458463.

[Reaction sequence 4]
1. Betaine => N,N-Dimethylglycine. Betaine + L-Homocysteine <=> N,N-Dimethylglycine + L-Methionine (R02821, EC 2.1.1.5). Catalysed by betaine-homocysteine S-methyltransferase: 133450647, 133450648, bhmt (133454611).
2. N,N-Dimethylglycine => Sarcosine. N,N-Dimethylglycine + Tetrahydrofolate + Electron-transferring flavoprotein <=> Sarcosine + 5,10-Methylenetetrahydrofolate + Reduced electron-transferring flavoprotein (R01565, EC 1.5.8.4). Catalysed by dimethylglycine dehydrogenase: dmgdh (133455077).
3. Sarcosine => Glycine. Sarcosine + Tetrahydrofolate + Electron-transferring flavoprotein <=> Glycine + 5,10-Methylenetetrahydrofolate + Reduced electron-transferring flavoprotein (R00611, EC 1.5.8.3). Catalysed by sarcosine dehydrogenase: sardh (133455326).

[Further reactions]
* L-Cystathionine => L-Cysteine. L-Cystathionine + H2O <=> L-Cysteine + Ammonia + 2-Oxobutanoate (R01001, EC 4.4.1.1). Catalysed by cystathionine gamma-lyase: 133458491.
* 5-Methyltetrahydrofolate <=> Tetrahydrofolate. 5-Methyltetrahydrofolate + L-Homocysteine <=> Tetrahydrofolate + L-Methionine (R00946, EC 2.1.1.13). Catalysed by 5-methyltetrahydrofolate--homocysteine methyltransferase: mtr (133419297).
* Tetrahydrofolate <=> 5,10-Methylenetetrahydrofolate. [Protein]-S8-aminomethyldihydrolipoyllysine + Tetrahydrofolate <=> Dihydrolipoylprotein + 5,10-Methylenetetrahydrofolate + Ammonia (R04125, EC 2.1.2.10). Catalysed by glycine cleavage system T protein (aminomethyltransferase): amt (133457388).
* 5,10-Methylenetetrahydrofolate => 5-Methyltetrahydrofolate. 5-Methyltetrahydrofolate + NADP+ <=> 5,10-Methylenetetrahydrofolate + NADPH + H+ (R01224, EC 1.5.1.53). Catalysed by methylenetetrahydrofolate reductase (NADPH): mthfr (133456301).
* 5,10-Methylenetetrahydrofolate <=> Dihydrofolate. dUMP + 5,10-Methylenetetrahydrofolate <=> Dihydrofolate + dTMP (R02101, EC 2.1.1.45). Catalysed by thymidylate synthase: tyms (133423335).
* Dihydrofolate <=> Tetrahydrofolate. Tetrahydrofolate + NAD+ <=> Dihydrofolate + NADH + H+ (R00936, EC 1.5.1.3). Catalysed by dihydrofolate reductase: 133444006, zgc:153031 (133444007), dhfr (133451202).
* Dihydrofolate <=> Tetrahydrofolate. Tetrahydrofolate + NADP+ <=> Dihydrofolate + NADPH + H+ (R00939, EC 1.5.1.3). Catalysed by dihydrofolate reductase: 133444006, zgc:153031, dhfr.
* 5,10-Methenyltetrahydrofolate => Folinic acid. Folinic acid <=> 5,10-Methenyltetrahydrofolate + H2O (R02300, EC 2.1.2.10). Catalysed by glycine cleavage system T protein (aminomethyltransferase): amt.
* Folinic acid => 5,10-Methenyltetrahydrofolate. ATP + Folinic acid + H+ <=> ADP + Orthophosphate + 5,10-Methenyltetrahydrofolate (R02301, EC 6.3.3.2). Catalysed by 5-formyltetrahydrofolate cyclo-ligase: mthfs (133419249).
* 5,10-Methenyltetrahydrofolate <=> 5-Formiminotetrahydrofolate. 5-Formiminotetrahydrofolate + H+ <=> 5,10-Methenyltetrahydrofolate + Ammonia (R02302, EC 4.3.1.4). Catalysed by glutamate formiminotransferase / formiminotetrahydrofolate cyclodeaminase: 133424977, 133425281.
* 5-Formiminotetrahydrofolate <=> Tetrahydrofolate. 5-Formiminotetrahydrofolate + L-Glutamate <=> Tetrahydrofolate + N-Formimino-L-glutamate (R02287, EC 2.1.2.5). Catalysed by glutamate formiminotransferase / formiminotetrahydrofolate cyclodeaminase: 133424977, 133425281.
* 5,10-Methenyltetrahydrofolate => Tetrahydrofolate. 5'-Phosphoribosylglycinamide + 5,10-Methenyltetrahydrofolate + H2O <=> 5'-Phosphoribosyl-N-formylglycinamide + Tetrahydrofolate (R04326, EC 2.1.2.2). Catalysed by phosphoribosylamine--glycine ligase / phosphoribosylglycinamide formyltransferase / phosphoribosylformylglycinamidine cyclo-ligase: gart (133424921).
* Folinic acid => Tetrahydrofolate. Folinic acid + L-Glutamate <=> Tetrahydrofolate + N-Formyl-L-glutamate (R03189, EC 2.1.2.5). Catalysed by glutamate formiminotransferase / formiminotetrahydrofolate cyclodeaminase: 133424977, 133425281.
* 10-Formyltetrahydrofolate => Tetrahydrofolate. 10-Formyltetrahydrofolate + NADP+ + H2O <=> Tetrahydrofolate + CO2 + NADPH + H+ (R00941, EC 1.5.1.6). Catalysed by formyltetrahydrofolate dehydrogenase: aldh1l2 (133424331), aldh1l1 (133448957).
* 10-Formyltetrahydrofolate <=> Tetrahydrofolate. 10-Formyltetrahydrofolate + 5'-Phosphoribosylglycinamide <=> Tetrahydrofolate + 5'-Phosphoribosyl-N-formylglycinamide (R04325, EC 2.1.2.2). Catalysed by phosphoribosylamine--glycine ligase / phosphoribosylglycinamide formyltransferase / phosphoribosylformylglycinamidine cyclo-ligase: gart.
* 10-Formyltetrahydrofolate <=> Tetrahydrofolate. 10-Formyltetrahydrofolate + 1-(5'-Phosphoribosyl)-5-amino-4-imidazolecarboxamide <=> Tetrahydrofolate + 1-(5'-Phosphoribosyl)-5-formamido-4-imidazolecarboxamide (R04560, EC 2.1.2.3). Catalysed by phosphoribosylaminoimidazolecarboxamide formyltransferase / IMP cyclohydrolase: atic (133420166).
* Glycine + S-Adenosyl-L-methionine => Sarcosine + S-Adenosyl-L-homocysteine. S-Adenosyl-L-methionine + Glycine <=> S-Adenosyl-L-homocysteine + Sarcosine (R00367, EC 2.1.1.20). Catalysed by glycine N-methyltransferase: gnmt (133462264).
* L-Homocysteine => L-Methionine. S-Methyl-L-methionine + L-Homocysteine <=> 2 L-Methionine (R11063, EC 2.1.1.10). Catalysed by homocysteine S-methyltransferase: zgc:172121 (133458077).
* Folate => Tetrahydrofolate. Tetrahydrofolate + 2 NAD+ <=> Folate + 2 NADH + 2 H+ (R00937, EC 1.5.1.3). Catalysed by dihydrofolate reductase: 133444006, zgc:153031, dhfr.
* Folate => Tetrahydrofolate. Tetrahydrofolate + 2 NADP+ <=> Folate + 2 NADPH + 2 H+ (R00940, EC 1.5.1.3). Catalysed by dihydrofolate reductase: 133444006, zgc:153031, dhfr.
* Folate <=> Dihydrofolate. Dihydrofolate + NAD+ <=> Folate + NADH + H+ (R02235, EC 1.5.1.3). Catalysed by dihydrofolate reductase: 133444006, zgc:153031, dhfr.
* Folate <=> Dihydrofolate. Dihydrofolate + NADP+ <=> Folate + NADPH + H+ (R02236, EC 1.5.1.3). Catalysed by dihydrofolate reductase: 133444006, zgc:153031, dhfr.

[Other genes on the map]
* gldc (133450732): glycine cleavage system P protein (glycine dehydrogenase) [K00281; EC 1.4.4.2]
* dldh (133444788): dihydrolipoyl dehydrogenase, mitochondrial [K00382; EC 1.8.1.4]
* gcshb (133420745): glycine cleavage system H protein [K02437]
* gcsha (133444765): glycine cleavage system H protein [K02437]

This pathway is One carbon pool by folate - Cololabis saira (Pacific saury).
KEGG pathway csai00670
Class: Metabolism > Metabolism of cofactors and vitamins

[Modules complete in this genome]
* Methionine degradation (M00035)
* C1-unit interconversion, eukaryotes (M00141)
* Cysteine biosynthesis, homocysteine + serine => cysteine (M00338)
* Betaine biosynthesis, choline => betaine (M00555)
* Glycine cleavage system (M00621)
* Betaine metabolism, animals, betaine => glycine (M00974)
